# Protein homeostasis > ubiquitin-proteasome system > 26S proteasome > 20S core particle > beta-type components > component beta type-6

Organism: Aquilegia oxysepala
Source: MapMan bin assignment (PLAZA 5.0)

Genes assigned to this bin (2):
- Aqoxy5G00263
- Aqoxy7G03170

Identifier: 19.2.5.1.2.6
Parent bin: Protein homeostasis > ubiquitin-proteasome system > 26S proteasome > 20S core particle > beta-type components
